Pathway: Tryptophan metabolism - Flavobacterium sediminilitoris
KEGG pathway fsd00380
Organism: Flavobacterium sediminilitoris (Prokaryotes > Bacteria > Bacteroidota > Flavobacterium)
Genes are placed on KEGG's reference pathway by orthology. The organism may not use every step.
Class: Metabolism > Amino acid metabolism

Tryptophan metabolism, tryptophan => kynurenine => 2-aminomuconate (module M00038, partly present)
(1) L-Tryptophan => L-Formylkynurenine. L-Tryptophan + Oxygen <=> L-Formylkynurenine (R00678, EC 1.13.11.11). Catalysed by tryptophan 2,3-dioxygenase: LXD69_05980.
(2) L-Formylkynurenine => L-Kynurenine. Reaction R01959. No gene is listed for this step.
(3) L-Kynurenine => 3-Hydroxy-L-kynurenine. L-Kynurenine + Oxygen + NADPH + H+ <=> 3-Hydroxy-L-kynurenine + NADP+ + H2O (R01960, EC 1.14.13.9). Catalysed by kynurenine 3-monooxygenase: LXD69_03485.
(4) 3-Hydroxy-L-kynurenine => 3-Hydroxyanthranilate. 3-Hydroxy-L-kynurenine + H2O <=> 3-Hydroxyanthranilate + L-Alanine (R02668, EC 3.7.1.3). Catalysed by kynureninase: kynU (LXD69_03500).
(5) 3-Hydroxyanthranilate => 2-Amino-3-carboxymuconate semialdehyde. 3-Hydroxyanthranilate + Oxygen <=> 2-Amino-3-carboxymuconate semialdehyde (R02665, EC 1.13.11.6). Catalysed by 3-hydroxyanthranilate 3,4-dioxygenase: LXD69_04890.
(6) 2-Amino-3-carboxymuconate semialdehyde => 2-Aminomuconate semialdehyde. Reaction R04323. No gene is listed for this step.
(7) 2-Aminomuconate semialdehyde => 2-Aminomuconate. Reaction R03889. No gene is listed for this step.

Further reactions
  3-Hydroxyanthranilate => Cinnavalininate. 2 3-Hydroxyanthranilate + 4 Oxygen <=> Cinnavalininate + 2 Superoxide + 2 Hydrogen peroxide + 2 H+ (R02670, EC 1.11.1.21). Catalysed by catalase-peroxidase: katG (LXD69_01320).
  3-Indoleacetonitrile => Indole-3-acetate. 3-Indoleacetonitrile + 2 H2O <=> Indole-3-acetate + Ammonia (R03093, EC 3.5.5.1). Catalysed by nitrilase: LXD69_00055, LXD69_15390.
  L-Formylkynurenine => Formylanthranilate. L-Formylkynurenine + H2O <=> Formylanthranilate + L-Alanine (R03936, EC 3.7.1.3). Catalysed by kynureninase: kynU.
  L-Kynurenine => Anthranilate. L-Kynurenine + H2O <=> Anthranilate + L-Alanine (R00987, EC 3.7.1.3). Catalysed by kynureninase: kynU.
  2-Oxoadipate => Glutaryl-CoA. 2-Oxoadipate + CoA + NAD+ <=> Glutaryl-CoA + CO2 + NADH + H+ (R01933, EC 1.2.1.-). Catalysed by dihydrolipoyl dehydrogenase: lpdA (LXD69_01280), lpdA (LXD69_13460); 2-oxoglutarate dehydrogenase E2 component (dihydrolipoamide succinyltransferase): odhB (LXD69_06735), LXD69_10555.
  Glutaryl-CoA => Crotonoyl-CoA. Glutaryl-CoA + Electron-transferring flavoprotein <=> Crotonoyl-CoA + Reduced electron-transferring flavoprotein + CO2 (R02488, EC 1.3.8.6). Catalysed by glutaryl-CoA dehydrogenase: LXD69_07025.
  Acetoacetyl-CoA => Acetyl-CoA. 2 Acetyl-CoA <=> CoA + Acetoacetyl-CoA (R00238, EC 2.3.1.9). Catalysed by acetyl-CoA C-acetyltransferase: LXD69_15345.
